Purine salvage in Sulfurisphaera tokodaii 7

Genome GCF_000011205.1 (Crenarchaeota); 4 of 5 orthologous groups present.

- DeoD, Purine-nucleoside phosphorylase (COG0813; EC 2.4.2.1): STK_RS13470 (WP_010980534.1, 266 aa)
- XapA, Purine nucleoside phosphorylase (COG0005; EC 2.4.2.1): STK_RS02780 (WP_052846346.1, 270 aa)
- Apt, Adenine/guanine phosphoribosyltransferases (COG0503; EC 2.4.2.7): STK_RS01590 (WP_010978236.1, 235 aa)
- Hpt1, Hypoxanthine phosphoribosyltransferase (COG2236; EC  2.4.2.8;EC 2.4.2.22): STK_RS02775 (WP_052846345.1, 209 aa), STK_RS03135 (WP_010978531.1, 176 aa)
Not found in this genome: HptA (COG0634)
